A KEGG organism pathway
Organism: Metallosphaera tengchongensis (Prokaryotes > Archaea > Thermoproteota > Metallosphaera)
The steps and any description are KEGG's general ones. This genome's genes are matched to them by orthology.

Reactions
  L-Tyrosine <=> 3-(4-Hydroxyphenyl)pyruvate. L-Tyrosine + 2-Oxoglutarate <=> 3-(4-Hydroxyphenyl)pyruvate + L-Glutamate (R00734, EC 2.6.1.1, 2.6.1.9). Catalysed by aspartate aminotransferase: GWK48_02030; histidinol-phosphate aminotransferase: hisC (GWK48_03210).
  4-Hydroxyphenylacetate => 3,4-Dihydroxyphenylacetate. 4-Hydroxyphenylacetate + Oxygen + NADH + H+ <=> 3,4-Dihydroxyphenylacetate + NAD+ + H2O (R02698, EC 1.14.14.9). Catalysed by 4-hydroxyphenylacetate 3-monooxygenase: GWK48_02510, GWK48_00105.
  3-Hydroxyphenylacetate => 3,4-Dihydroxyphenylacetate. 3-Hydroxyphenylacetate + Oxygen + NADH + H+ <=> 3,4-Dihydroxyphenylacetate + NAD+ + H2O (R03299, EC 1.14.14.9). Catalysed by 4-hydroxyphenylacetate 3-monooxygenase: GWK48_02510, GWK48_00105.

Name of this pathway: Tyrosine metabolism - Metallosphaera tengchongensis
KEGG pathway mten00350
Class: Metabolism > Amino acid metabolism
